Pathway: Riboflavin metabolism - Talaromyces rugulosus
KEGG pathway trg00740
Organism: Talaromyces rugulosus (Eukaryotes > Fungi > Ascomycetes > Eurotiomycetes)
Genes are placed on KEGG's reference pathway by orthology. The organism may not use every step.
Class: Metabolism > Metabolism of cofactors and vitamins

Riboflavin biosynthesis, fungi, GTP => riboflavin/FMN/FAD (module M00911, partly present)
1. GTP => 2,5-Diamino-6-(5-phospho-D-ribosylamino)pyrimidin-4(3H)-one. GTP + 4 H2O <=> Formate + 2,5-Diamino-6-(5-phospho-D-ribosylamino)pyrimidin-4(3H)-one + 2 Orthophosphate (R00425, EC 3.5.4.25). Catalysed by GTP cyclohydrolase II: TRUGW13939_09414.
2. 2,5-Diamino-6-(5-phospho-D-ribosylamino)pyrimidin-4(3H)-one => 2,5-Diamino-6-(5-phospho-D-ribitylamino)pyrimidin-4(3H)-one. 2,5-Diamino-6-(5-phospho-D-ribosylamino)pyrimidin-4(3H)-one + NADH + H+ <=> 2,5-Diamino-6-(5-phospho-D-ribitylamino)pyrimidin-4(3H)-one + NAD+ (R09375, EC 1.1.1.302). Catalysed by 2,5-diamino-6-(ribosylamino)-4(3H)-pyrimidinone 5'-phosphate reductase: TRUGW13939_01534. Alternatively: 2,5-Diamino-6-(5-phospho-D-ribosylamino)pyrimidin-4(3H)-one + NADPH + H+ <=> 2,5-Diamino-6-(5-phospho-D-ribitylamino)pyrimidin-4(3H)-one + NADP+ (R09376, EC 1.1.1.302). Catalysed by 2,5-diamino-6-(ribosylamino)-4(3H)-pyrimidinone 5'-phosphate reductase: TRUGW13939_01534.
3. 2,5-Diamino-6-(5-phospho-D-ribitylamino)pyrimidin-4(3H)-one => 5-Amino-6-(5'-phospho-D-ribitylamino)uracil. Reaction R09377. No gene is listed for this step.
4. 5-Amino-6-(5'-phospho-D-ribitylamino)uracil => 5-Amino-6-(1-D-ribitylamino)uracil. Reaction R07280. No gene is listed for this step.
5. New starting compound: D-Ribulose 5-phosphate => L-3,4-Dihydroxybutan-2-one 4-phosphate. D-Ribulose 5-phosphate <=> L-3,4-Dihydroxybutan-2-one 4-phosphate + Formate (R07281, EC 4.1.99.12). Catalysed by 3,4-dihydroxy 2-butanone 4-phosphate synthase: TRUGW13939_10502.
6. 5-Amino-6-(1-D-ribitylamino)uracil + L-3,4-Dihydroxybutan-2-one 4-phosphate => 6,7-Dimethyl-8-(D-ribityl)lumazine. Reaction R04457. No gene is listed for this step.
7. 6,7-Dimethyl-8-(D-ribityl)lumazine => Riboflavin. 2 6,7-Dimethyl-8-(D-ribityl)lumazine <=> Riboflavin + 5-Amino-6-(1-D-ribitylamino)uracil (R00066, EC 2.5.1.9). Catalysed by riboflavin synthase: TRUGW13939_04425.
8. Riboflavin => FMN. Reaction R00549. No gene is listed for this step.
9. FMN => FAD. ATP + FMN <=> Diphosphate + FAD (R00161, EC 2.7.7.2). Catalysed by FAD synthetase: TRUGW13939_00239.

Further reactions
* FMN => Riboflavin. FMN + H2O <=> Riboflavin + Orthophosphate (R00548, EC 3.1.3.2). Catalysed by acid phosphatase: TRUGW13939_00603, TRUGW13939_09322, TRUGW13939_07119; tartrate-resistant acid phosphatase type 5: TRUGW13939_04600; low molecular weight phosphotyrosine protein phosphatase: TRUGW13939_01517.
* Dimethylallyl phosphate + Reduced FMN => Prenylated FMNH2. Dimethylallyl phosphate + Reduced FMN <=> Prenylated FMNH2 + Orthophosphate (R11225, EC 2.5.1.129). Catalysed by flavin prenyltransferase: TRUGW13939_08272, TRUGW13939_02307.
